Carnitine metabolism in Paraburkholderia pallida

Class: Amine and polyamine metabolism. Proteins placed by automatic annotation (unreviewed entries).

Member: carnitine monooxygenase (EC 1.14.13.239). Genes: E1956_32080 (A0A4P7D4K4)
  (R)-carnitine + NADPH + O2 + H(+) = (3R)-3-hydroxy-4-oxobutanoate + trimethylamine + NADP(+) + H2O [RHEA:55368]
  (R)-carnitine + NADH + O2 + H(+) = (3R)-3-hydroxy-4-oxobutanoate + trimethylamine + NAD(+) + H2O [RHEA:55396]
Member: carnitine monooxygenase (EC 1.14.13.239). Genes: E1956_32095 (A0A4P7D596)
  (R)-carnitine + NADH + O2 + H(+) = (3R)-3-hydroxy-4-oxobutanoate + trimethylamine + NAD(+) + H2O [RHEA:55396]
  (R)-carnitine + NADPH + O2 + H(+) = (3R)-3-hydroxy-4-oxobutanoate + trimethylamine + NADP(+) + H2O [RHEA:55368]
